A KEGG organism pathway
Organism: Malassezia sympodialis (Eukaryotes > Fungi > Basidiomycetes > Malasseziomycetes)
Genes are placed on KEGG's reference pathway by orthology. The organism may not use every step.

Genes
  MSY001_2603: uncharacterized protein [K10413]
  MSY001_2975: uncharacterized protein [K10415]
  MSY001_1427: uncharacterized protein [K10416]
  MSY001_1318: uncharacterized protein [K10418]
  MSY001_3301: uncharacterized protein [K10427]
  MSY001_2046: uncharacterized protein [K16575]
  MSY001_3451: uncharacterized protein [K16576]
  MSY001_0158: uncharacterized protein [K10364]
  MSY001_3482: uncharacterized protein [K07374]
  MSY001_1633: uncharacterized protein [K07375]
  MSY001_2437: uncharacterized protein [K07375]
  MSY001_0037: uncharacterized protein [K10389]
  MSY001_3193: uncharacterized protein [K10396; EC 5.6.1.3]
  MSY001_1056: uncharacterized protein [K10398]
  MSY001_1308: uncharacterized protein [K11498]
  MSY001_1347: uncharacterized protein [K11498]
  MSY001_2816: uncharacterized protein [K10405; EC 5.6.1.4]
  MSY001_0783: uncharacterized protein [K10356]
  MSY001_1305: uncharacterized protein [K10357]
  MSY001_0375: uncharacterized protein [K10352]
  MSY001_3303: uncharacterized protein [K12757]
  MSY001_1072: uncharacterized protein [K05692]
  MSY001_1302: uncharacterized protein [K17945]

Name of this pathway: Motor proteins - Malassezia sympodialis
KEGG pathway msym04814
Class: Cellular Processes > Cell motility
